# RNA biosynthesis > RNA polymerase II-dependent transcription > transcription co-activation > TAF module shared with SAGA/TFIId complexes > component TAF9

Organism: Beta vulgaris subsp. vulgaris
Source: MapMan bin assignment (MapMan store resource 534)

Genes assigned to this bin (2):
- bv_034980_sriw
- bv4_080560_eogg

Identifier: 15.3.4.1.3
Parent bin: RNA biosynthesis > RNA polymerase II-dependent transcription > transcription co-activation > TAF module shared with SAGA/TFIId complexes
